Organism: Gymnodinialimonas ceratoperidinii. Proteins placed by automatic annotation (unreviewed entries).

Sub-pathway: GMP from guanine
Step 1 of 1: hypoxanthine phosphoribosyltransferase (EC 2.4.2.8); xanthine phosphoribosyltransferase (EC 2.4.2.22). Genes: gpt (KYE46_11110, A0A8F6TV77)
  GMP + diphosphate = guanine + 5-phospho-alpha-D-ribose 1-diphosphate [RHEA:25424]
  IMP + diphosphate = hypoxanthine + 5-phospho-alpha-D-ribose 1-diphosphate [RHEA:17973]
  XMP + diphosphate = xanthine + 5-phospho-alpha-D-ribose 1-diphosphate [RHEA:10800]

Pathway: GMP biosynthesis via salvage pathway (purine metabolism) in Gymnodinialimonas ceratoperidinii.
